A KEGG organism pathway
Organism: Acinetobacter indicus (Prokaryotes > Bacteria > other Gammaproteobacteria > Acinetobacter)
The steps and any description are KEGG's general ones. This genome's genes are matched to them by orthology.

[Reactions]
* 3-Oxo-OPC8-CoA => OPC6-CoA. OPC6-CoA + Acetyl-CoA <=> CoA + 3-Oxo-OPC8-CoA (R07891, EC 2.3.1.16). Catalysed by acetyl-CoA acyltransferase: fadA (CTZ23_13790).
* 3-Oxo-OPC6-CoA => OPC4-CoA. OPC4-CoA + Acetyl-CoA <=> CoA + 3-Oxo-OPC6-CoA (R07895, EC 2.3.1.16). Catalysed by acetyl-CoA acyltransferase: fadA.
* 3-Oxo-OPC4-CoA => (+)-7-Isojasmonic acid CoA. (+)-7-Isojasmonic acid CoA + Acetyl-CoA <=> CoA + 3-Oxo-OPC4-CoA (R07899, EC 2.3.1.16). Catalysed by acetyl-CoA acyltransferase: fadA.
* Phosphatidylcholine => (9Z,12Z,15Z)-Octadecatrienoic acid. Phosphatidylcholine + H2O <=> 1-Acyl-sn-glycero-3-phosphocholine + (9Z,12Z,15Z)-Octadecatrienoic acid (R07859, EC 3.1.1.4). Catalysed by phospholipase A1/A2: CTZ23_07665.
* Phosphatidylcholine => (9Z,12Z,15Z)-Octadecatrienoic acid. Phosphatidylcholine + H2O <=> 2-Acyl-sn-glycero-3-phosphocholine + (9Z,12Z,15Z)-Octadecatrienoic acid (R07860, EC 3.1.1.32). Catalysed by phospholipase A1/A2: CTZ23_07665.

This pathway is alpha-Linolenic acid metabolism - Acinetobacter indicus.
KEGG pathway aid00592
Class: Metabolism > Lipid metabolism
